Organism: Oryza sativa Indica Group
Source: PlantRegMap
Method: promoter scan with the factor's binding motif, no further support

Genes with the motif in their promoter (466):
BGIOSGA000129, BGIOSGA000331, BGIOSGA000387, BGIOSGA000399, BGIOSGA000567, BGIOSGA000626, BGIOSGA000660, BGIOSGA000687, BGIOSGA000708, BGIOSGA000715, BGIOSGA000722, BGIOSGA000782, BGIOSGA000871, BGIOSGA000917, BGIOSGA000958, BGIOSGA000959, BGIOSGA001061, BGIOSGA001181, BGIOSGA001309, BGIOSGA001368, BGIOSGA001369, BGIOSGA001379, BGIOSGA001519, BGIOSGA001646, BGIOSGA001791,
BGIOSGA002078, BGIOSGA002250, BGIOSGA002315, BGIOSGA002325, BGIOSGA002347, BGIOSGA002359, BGIOSGA002438, BGIOSGA002442, BGIOSGA002528, BGIOSGA002606, BGIOSGA002627, BGIOSGA002715, BGIOSGA002792, BGIOSGA002800, BGIOSGA002825, BGIOSGA002861, BGIOSGA003066, BGIOSGA003170, BGIOSGA003196, BGIOSGA003227, BGIOSGA003268, BGIOSGA003280, BGIOSGA003441, BGIOSGA003495, BGIOSGA003545,
BGIOSGA003927, BGIOSGA003930, BGIOSGA004001, BGIOSGA004064, BGIOSGA004119, BGIOSGA004146, BGIOSGA004266, BGIOSGA004321, BGIOSGA004357, BGIOSGA004649, BGIOSGA004792, BGIOSGA005092, BGIOSGA005228, BGIOSGA005327, BGIOSGA005393, BGIOSGA005453, BGIOSGA005548, BGIOSGA005594, BGIOSGA005633, BGIOSGA005647, BGIOSGA005723, BGIOSGA005861, BGIOSGA005936, BGIOSGA005941, BGIOSGA005944,
BGIOSGA006020, BGIOSGA006281, BGIOSGA006287, BGIOSGA006466, BGIOSGA006609, BGIOSGA006661, BGIOSGA006828, BGIOSGA006829, BGIOSGA006897, BGIOSGA007043, BGIOSGA007266, BGIOSGA007356, BGIOSGA007358, BGIOSGA007484, BGIOSGA007498, BGIOSGA007500, BGIOSGA007527, BGIOSGA007567, BGIOSGA007598, BGIOSGA007678, BGIOSGA007819, BGIOSGA007823, BGIOSGA007903, BGIOSGA007929, BGIOSGA007945,
BGIOSGA007970, BGIOSGA008051, BGIOSGA008115, BGIOSGA008180, BGIOSGA008442, BGIOSGA008720, BGIOSGA008736, BGIOSGA008838, BGIOSGA008944, BGIOSGA009019, BGIOSGA009036, BGIOSGA009125, BGIOSGA009165, BGIOSGA009207, BGIOSGA009254, BGIOSGA009261, BGIOSGA009348, BGIOSGA009575, BGIOSGA009635, BGIOSGA009659, BGIOSGA009690, BGIOSGA009757, BGIOSGA009780, BGIOSGA009793, BGIOSGA009918,
BGIOSGA009950, BGIOSGA010017, BGIOSGA010020, BGIOSGA010033, BGIOSGA010115, BGIOSGA010288, BGIOSGA010296, BGIOSGA010448, BGIOSGA010591, BGIOSGA010681, BGIOSGA010810, BGIOSGA010902, BGIOSGA011112, BGIOSGA011335, BGIOSGA011352, BGIOSGA011363, BGIOSGA011404, BGIOSGA011443, BGIOSGA011519, BGIOSGA011543, BGIOSGA011586, BGIOSGA011840, BGIOSGA011958, BGIOSGA012018, BGIOSGA012159,
BGIOSGA012282, BGIOSGA012478, BGIOSGA012707, BGIOSGA012724, BGIOSGA012778, BGIOSGA012828, BGIOSGA012913, BGIOSGA012922, BGIOSGA013000, BGIOSGA013033, BGIOSGA013135, BGIOSGA013414, BGIOSGA013570, BGIOSGA013578, BGIOSGA013661, BGIOSGA013825, BGIOSGA013987, BGIOSGA014217, BGIOSGA014232, BGIOSGA014269, BGIOSGA014363, BGIOSGA014388, BGIOSGA014597, BGIOSGA014741, BGIOSGA014878,
BGIOSGA015044, BGIOSGA015262, BGIOSGA015408, BGIOSGA015539, BGIOSGA015694, BGIOSGA015792, BGIOSGA015794, BGIOSGA016052, BGIOSGA016080, BGIOSGA016330, BGIOSGA016331, BGIOSGA016495, BGIOSGA016525, BGIOSGA016663, BGIOSGA016684, BGIOSGA016698, BGIOSGA016738, BGIOSGA016844, BGIOSGA016875, BGIOSGA017034, BGIOSGA017042, BGIOSGA017043, BGIOSGA017058, BGIOSGA017099, BGIOSGA017100,
BGIOSGA017206, BGIOSGA017230, BGIOSGA017264, BGIOSGA017285, BGIOSGA017337, BGIOSGA017359, BGIOSGA017389, BGIOSGA017447, BGIOSGA017630, BGIOSGA017819, BGIOSGA017946, BGIOSGA018029, BGIOSGA018036, BGIOSGA018056, BGIOSGA018131, BGIOSGA018169, BGIOSGA018254, BGIOSGA018264, BGIOSGA018275, BGIOSGA018362, BGIOSGA018367, BGIOSGA018499, BGIOSGA018551, BGIOSGA018605, BGIOSGA018607,
BGIOSGA018660, BGIOSGA018789, BGIOSGA019212, BGIOSGA019272, BGIOSGA019503, BGIOSGA019677, BGIOSGA019697, BGIOSGA019769, BGIOSGA019850, BGIOSGA019904, BGIOSGA019937, BGIOSGA020159, BGIOSGA020175, BGIOSGA020319, BGIOSGA020327, BGIOSGA020354, BGIOSGA020402, BGIOSGA020413, BGIOSGA020483, BGIOSGA020487, BGIOSGA020693, BGIOSGA020856, BGIOSGA020857, BGIOSGA020860, BGIOSGA020961,
BGIOSGA021006, BGIOSGA021114, BGIOSGA021134, BGIOSGA021229, BGIOSGA021387, BGIOSGA021460, BGIOSGA021627, BGIOSGA021630, BGIOSGA021683, BGIOSGA021702, BGIOSGA021811, BGIOSGA021814, BGIOSGA021866, BGIOSGA021908, BGIOSGA022011, BGIOSGA022188, BGIOSGA022265, BGIOSGA022537, BGIOSGA022644, BGIOSGA022664, BGIOSGA022782, BGIOSGA022828, BGIOSGA022841, BGIOSGA022913, BGIOSGA022942,
BGIOSGA023018, BGIOSGA023035, BGIOSGA023169, BGIOSGA023268, BGIOSGA023408, BGIOSGA023432, BGIOSGA023465, BGIOSGA023484, BGIOSGA023570, BGIOSGA023624, BGIOSGA023655, BGIOSGA023724, BGIOSGA023814, BGIOSGA023829, BGIOSGA023922, BGIOSGA023929, BGIOSGA023992, BGIOSGA024079, BGIOSGA024091, BGIOSGA024108, BGIOSGA024255, BGIOSGA024347, BGIOSGA024562, BGIOSGA024800, BGIOSGA024901,
BGIOSGA024927, BGIOSGA024928, BGIOSGA025074, BGIOSGA025114, BGIOSGA025182, BGIOSGA025354, BGIOSGA025363, BGIOSGA025366, BGIOSGA025425, BGIOSGA025430, BGIOSGA025569, BGIOSGA025620, BGIOSGA025623, BGIOSGA025756, BGIOSGA026029, BGIOSGA026201, BGIOSGA026302, BGIOSGA026369, BGIOSGA026397, BGIOSGA026879, BGIOSGA027114, BGIOSGA027156, BGIOSGA027333, BGIOSGA027559, BGIOSGA027826,
BGIOSGA027879, BGIOSGA027901, BGIOSGA028126, BGIOSGA028128, BGIOSGA028302, BGIOSGA028358, BGIOSGA028404, BGIOSGA028652, BGIOSGA028819, BGIOSGA028821, BGIOSGA028843, BGIOSGA029031, BGIOSGA029038, BGIOSGA029103, BGIOSGA029104, BGIOSGA029265, BGIOSGA029406, BGIOSGA029412, BGIOSGA029604, BGIOSGA029622, BGIOSGA029871, BGIOSGA030123, BGIOSGA030206, BGIOSGA030217, BGIOSGA030307,
BGIOSGA030355, BGIOSGA030401, BGIOSGA030439, BGIOSGA030465, BGIOSGA030513, BGIOSGA030555, BGIOSGA030652, BGIOSGA030823, BGIOSGA030826, BGIOSGA030960, BGIOSGA031081, BGIOSGA031098, BGIOSGA031111, BGIOSGA031144, BGIOSGA031322, BGIOSGA031324, BGIOSGA031393, BGIOSGA031485, BGIOSGA031552, BGIOSGA031575, BGIOSGA031637, BGIOSGA031672, BGIOSGA031694, BGIOSGA031774, BGIOSGA031959,
BGIOSGA032003, BGIOSGA032092, BGIOSGA032228, BGIOSGA032246, BGIOSGA032257, BGIOSGA032263, BGIOSGA032405, BGIOSGA032443, BGIOSGA032451, BGIOSGA032532, BGIOSGA032610, BGIOSGA032615, BGIOSGA032645, BGIOSGA032711, BGIOSGA032742, BGIOSGA032921, BGIOSGA033030, BGIOSGA033033, BGIOSGA033064, BGIOSGA033110, BGIOSGA033183, BGIOSGA033185, BGIOSGA033198, BGIOSGA033256, BGIOSGA033357,
BGIOSGA033604, BGIOSGA033627, BGIOSGA033709, BGIOSGA033822, BGIOSGA033854, BGIOSGA033951, BGIOSGA033952, BGIOSGA034216, BGIOSGA034231, BGIOSGA034249, BGIOSGA034360, BGIOSGA034440, BGIOSGA034454, BGIOSGA034474, BGIOSGA034537, BGIOSGA034648, BGIOSGA034744, BGIOSGA034747, BGIOSGA034820, BGIOSGA034834, BGIOSGA034873, BGIOSGA034881, BGIOSGA035211, BGIOSGA035215, BGIOSGA035279,
BGIOSGA035346, BGIOSGA035357, BGIOSGA035535, BGIOSGA035588, BGIOSGA035716, BGIOSGA035772, BGIOSGA035811, BGIOSGA035923, BGIOSGA036105, BGIOSGA036148, BGIOSGA036150, BGIOSGA036231, BGIOSGA036441, BGIOSGA036563, BGIOSGA036721, BGIOSGA036787, BGIOSGA037133, BGIOSGA037184, BGIOSGA037283, BGIOSGA037461, BGIOSGA037517, BGIOSGA037624, BGIOSGA037662, BGIOSGA037838, BGIOSGA037895,
BGIOSGA037973, BGIOSGA038716, BGIOSGA038786, BGIOSGA038864, BGIOSGA038896, BGIOSGA039273, BGIOSGA039416, BGIOSGA039438, BGIOSGA039518, BGIOSGA039624, BGIOSGA039627, BGIOSGA039690, BGIOSGA039694, BGIOSGA039876, BGIOSGA040538, BGIOSGA040618

Regulon: BGIOSGA026481 targets
